Coenzyme metabolism > chlorophyll metabolism > chlorophyll biosynthesis > Mg-protoporphyrin IX O-methyltransferase (CHLM)
Oryza sativa Kitaake, MapMan bin assignment (PLAZA 5.0)

Identifier: 7.13.1.2
Parent bin: Coenzyme metabolism > chlorophyll metabolism > chlorophyll biosynthesis

Genes assigned to this bin (1):
- OsKitaake06g021300
